One subsystem of Path2Models BMID000000142467, a genome-scale metabolic model of Oryza sativa subsp. japonica: 1 reaction and 1 gene.
The model assigns no subsystems; reactions are grouped by the KEGG pathway of their KEGG reaction, so a group may be only a fragment of its pathway. Arrows are two-way because the pipeline did not curate directions.

reaction | equation | compartment | EC | gene rule | PMID
chorismate hydroxymutase | chorismate(2-) <=> isochorismate(2-) | intracellular | 5.4.4.2, 5.4.99.6 | Os09t0361500_01 | -

Subsystem: Biosynthesis of siderophore group nonribosomal peptides